MapMan bin: Vesicle trafficking > post-Golgi trafficking > vesicle tethering > RAB-GTPase membrane association > RAB-GTPase geranylgeranyltransferase (RGT) complex
Species: Gossypium hirsutum
Database: MapMan bin assignment (PLAZA 5.0)
Identifier: 22.3.4.4.1
Parent bin: Vesicle trafficking > post-Golgi trafficking > vesicle tethering > RAB-GTPase membrane association
Child terms with annotated genes: Vesicle trafficking > post-Golgi trafficking > vesicle tethering > RAB-GTPase membrane association > RAB-GTPase geranylgeranyltransferase (RGT) complex > subunit alpha (4); Vesicle trafficking > post-Golgi trafficking > vesicle tethering > RAB-GTPase membrane association > RAB-GTPase geranylgeranyltransferase (RGT) complex > subunit beta (2); Vesicle trafficking > post-Golgi trafficking > vesicle tethering > RAB-GTPase membrane association > RAB-GTPase geranylgeranyltransferase (RGT) complex > accessory subunit (2)

Vesicle trafficking > post-Golgi trafficking > vesicle tethering > RAB-GTPase membrane association > RAB-GTPase geranylgeranyltransferase (RGT) complex > subunit alpha (4):
Gohir.A05G405400, Gohir.A06G031900, Gohir.D04G010200, Gohir.D06G031000

Vesicle trafficking > post-Golgi trafficking > vesicle tethering > RAB-GTPase membrane association > RAB-GTPase geranylgeranyltransferase (RGT) complex > subunit beta (2):
- Gohir.D02G186100
- Gohir.A03G162800

Vesicle trafficking > post-Golgi trafficking > vesicle tethering > RAB-GTPase membrane association > RAB-GTPase geranylgeranyltransferase (RGT) complex > accessory subunit (2):
Gohir.A07G170900, Gohir.D07G177700
